DTTP biosynthesis in Puniceicoccus vermicola

Class: Pyrimidine metabolism. Proteins placed by automatic annotation (unreviewed entries).

Member: thymidylate synthase (EC 2.1.1.45). Genes: thyA (H5P30_16925, A0A7X1E5T2)
  dUMP + (6R)-5,10-methylene-5,6,7,8-tetrahydrofolate = 7,8-dihydrofolate + dTMP [RHEA:12104]
